Entner-Doudoroff pathway in Consotaella salsifontis

Class: Carbohydrate metabolism. Proteins placed by automatic annotation (unreviewed entries).

Member: phosphogluconate dehydratase (EC 4.2.1.12). Genes: edd (SAMN05428963_104314, A0A1T4Q2E2)
  6-phospho-D-gluconate = 2-dehydro-3-deoxy-6-phospho-D-gluconate + H2O [RHEA:17277]
